A KEGG organism pathway
Organism: Ceratosolen solmsi marchali (fig wasp) (Eukaryotes > Animals > Insects > Hymenoptera)
Derived from the reference map by orthology, which does not show that the pathway is active here.

Reaction sequence 1 (genes listed for only part of it):
(1) D-Glucose 1-phosphate => UDP-glucose. UTP + D-Glucose 1-phosphate <=> Diphosphate + UDP-glucose (R00289, EC 2.7.7.9). Catalysed by UTP--glucose-1-phosphate uridylyltransferase: UGP (105368191).
(2) UDP-glucose => UDP-glucuronate. UDP-glucose + H2O + 2 NAD+ <=> UDP-glucuronate + 2 NADH + 2 H+ (R00286, EC 1.1.1.22). Catalysed by UDPglucose 6-dehydrogenase: sgl (105367452).
(3) UDP-glucuronate <=> beta-D-Glucuronoside. UDP-glucuronate + ROH <=> UDP + beta-D-Glucuronoside (R01383, EC 2.4.1.17). Catalysed by glucuronosyltransferase: 105364075, 105360477, 105363514, 105362519.
(4) beta-D-Glucuronoside => D-Glucuronate. H2O + beta-D-Glucuronoside <=> D-Glucuronate + Alcohol (R01478, EC 3.2.1.31). Catalysed by beta-glucuronidase: 105359089, 105368938, 105368939.
(5) D-Glucuronate <=> L-Gulonate. L-Gulonate + NADP+ <=> D-Glucuronate + NADPH + H+ (R01481, EC 1.1.1.2). Catalysed by alcohol dehydrogenase (NADP+): 105364913, 105364672, 105366761, 105360869.
(6) L-Gulonate <=> L-Gulono-1,4-lactone. L-Gulono-1,4-lactone + H2O <=> L-Gulonate (R02933, EC 3.1.1.17). Catalysed by gluconolactonase: 105363405.
(7) L-Gulono-1,4-lactone => Ascorbate. Reaction R03184 then R00647 or R10053. No gene is listed for this step.

Further reactions:
myo-Inositol => D-Glucuronate. myo-Inositol + Oxygen <=> D-Glucuronate + H2O (R01184, EC 1.13.99.1). Catalysed by inositol oxygenase: Miox (105362496).
UDP-glucuronate => D-Glucuronate. UDP-glucuronate + H2O <=> UDP + D-Glucuronate (R08615, EC 2.4.1.17). Catalysed by glucuronosyltransferase: 105364075, 105360477, 105363514, 105362519.
D-Glucuronolactone <=> D-Glucarate. D-Glucuronolactone + NAD+ + 2 H2O <=> D-Glucarate + NADH + H+ (R02957, EC 1.2.1.3). Catalysed by aldehyde dehydrogenase (NAD+): Aldh-III (105365990), Aldh (105363806), 105362794, 105362795; aldehyde dehydrogenase family 7 member A1: Aldh7A1 (105366902).
2,5-Dioxopentanoate <=> 2-Oxoglutarate. 2,5-Dioxopentanoate + NADP+ + H2O <=> 2-Oxoglutarate + NADPH + H+ (R00264, EC 1.2.1.3). Catalysed by aldehyde dehydrogenase (NAD+): Aldh-III, Aldh, 105362794, 105362795.

This pathway is Ascorbate and aldarate metabolism - Ceratosolen solmsi marchali (fig wasp).
KEGG pathway csol00053
Class: Metabolism > Carbohydrate metabolism
